L-arginine biosynthesis in Roseovarius spongiae

Class: Amino-acid biosynthesis. Proteins placed by automatic annotation (unreviewed entries).

Sub-pathway: N(2)-acetyl-L-ornithine from L-glutamate
Step 1 of 4: amino-acid N-acetyltransferase (EC 2.3.1.1); glutamate N-acetyltransferase (EC 2.3.1.35). Genes: argJ (D6850_14185, A0A3A8B812)
  L-glutamate + acetyl-CoA = N-acetyl-L-glutamate + CoA + H(+) [RHEA:24292]
  N(2)-acetyl-L-ornithine + L-glutamate = N-acetyl-L-glutamate + L-ornithine [RHEA:15349]
Step 2 of 4: acetylglutamate kinase (EC 2.7.2.8). Genes: argB (D6850_15240, A0A3A8AQM6)
  N-acetyl-L-glutamate + ATP = N-acetyl-L-glutamyl 5-phosphate + ADP [RHEA:14629]
Step 3 of 4: N-acetyl-gamma-glutamyl-phosphate reductase (EC 1.2.1.38). Genes: argC (D6850_09515, A0A3A8B9U7)
  N-acetyl-L-glutamate 5-semialdehyde + phosphate + NADP(+) = N-acetyl-L-glutamyl 5-phosphate + NADPH + H(+) [RHEA:21588]
Step 4 of 4: acetylornithine transaminase (EC 2.6.1.11). Genes: argD (D6850_02430, A0A3A8B488)
  N(2)-acetyl-L-ornithine + 2-oxoglutarate = N-acetyl-L-glutamate 5-semialdehyde + L-glutamate [RHEA:18049]

Sub-pathway: carbamoyl phosphate from bicarbonate
Step 1 of 1: carbamoyl-phosphate synthase (glutamine-hydrolyzing) (EC 6.3.5.5). Genes: carA (D6850_00340, A0A3A8AYV9)
  hydrogencarbonate + L-glutamine + 2 ATP + H2O = carbamoyl phosphate + L-glutamate + 2 ADP + phosphate + 2 H(+) [RHEA:18633]
  L-glutamine + H2O = L-glutamate + NH4(+) [RHEA:15889]
Step 1 of 1: carbamoyl-phosphate synthase (glutamine-hydrolyzing) (EC 6.3.5.5); carbamoyl-phosphate synthase (ammonia) (EC 6.3.4.16). Genes: carB (D6850_02875, A0A3A8B4D9)
  hydrogencarbonate + L-glutamine + 2 ATP + H2O = carbamoyl phosphate + L-glutamate + 2 ADP + phosphate + 2 H(+) [RHEA:18633]
  hydrogencarbonate + NH4(+) + 2 ATP = carbamoyl phosphate + 2 ADP + phosphate + 2 H(+) [RHEA:18029]

Sub-pathway: L-arginine from L-ornithine and carbamoyl phosphate
Step 2 of 3: argininosuccinate synthase (EC 6.3.4.5). Genes: argG (D6850_13730, A0A3A8AU17)
  L-citrulline + L-aspartate + ATP = 2-(N(omega)-L-arginino)succinate + AMP + diphosphate + H(+) [RHEA:10932]
Step 3 of 3: argininosuccinate lyase (EC 4.3.2.1). Genes: argH (D6850_01580, A0A3A8AZA4)
  2-(N(omega)-L-arginino)succinate = fumarate + L-arginine [RHEA:24020]
